Organism: Fragaria vesca
Source: MapMan bin assignment (PLAZA 5.0)

Regulatory protein (2):
FvH4_3g01170, FvH4_3g23480

MapMan bin: Vesicle trafficking > endocytic trafficking > endocytic recycling
Identifier: 22.4.4
Parent bin: Vesicle trafficking > endocytic trafficking
Child terms with annotated genes: Vesicle trafficking > endocytic trafficking > endocytic recycling > regulatory protein (EHD) (2)
